Exchange and demand reactions in Lentilactobacillus kisonensis DSM 19906 = JCM 15041
Subsystem of Lactobacillus kisonensis DSM 19906 = JCM 15041 (Tjmoutinho/Lactobacillus), a genome-scale metabolic model of Lentilactobacillus kisonensis DSM 19906 = JCM 15041. It holds 98 reactions.

Boundary reactions, extracellular, both ways: H+; L-methionine R-oxide; Pb; Glycine; L-alanylglycine; ala-L-Thr-L; ala-L-glu-L; Salicin; Cd2+; GLUM; D-Fructose; Glycerol-3-phosphate; H2O; L-Glutamate; Na+; Cu2+; L-Arabinose; D-Mannitol; Cys-Gly; GLCN; NH3; L-Arginine; Ornithine; Ni2+; Maltose; Glycerol; Gly-Met; Phosphate; L-Methionine; Zn2+; ala-L-asp-L; D-Glucose; Sucrose; Dulcose; Gly-Phe; D-Serine; L-Serine; Xylose; D-Methionine; N-Acetyl-D-glucosamine; Butyro-betaine; Gly-Cys; Ursin; XAN; Gly-Gln; Allantoin; Riboflavin; Sorbitol; D-Alanine; Galactose; Cytosine; Mg; D-Mannose; Thiamin; L-Lysine; BET; Gly-Tyr; fe3; Mn2+; Co2+; ARSENOBETAINE; L-Methionine S-oxide; Hg2+; Ala-Leu; gly-asp-L; TRHL; HYXN; crotonobetaine; gly-pro-L; Gly-Leu; BIOT; O2; gly-glu-L; Ala-Gln; Uracil; L-Glutamine; met-L-ala-L; gly-asn-L; K+; LACT; Ala-His; CELB; CO2; Sulfate; Folate; Menaquinone 7; Ca2+; L-Valine; ocdca; L-Tryptophan; PAN; L-Isoleucine; Spermidine; Heme; dGTP; Nicotinamide ribonucleotide; Cl-.
Boundary reactions, cytosol, both ways: Biomass.